RNA processing > RNA modification > mRNA methylation > N6-methylated AMP degradation > N6-methylated-AMP deaminase (MAPDA/ADAL)
Populus trichocarpa, MapMan bin assignment (PLAZA 5.0)

Identifier: 16.5.8.4.1
Parent bin: RNA processing > RNA modification > mRNA methylation > N6-methylated AMP degradation

Genes assigned to this bin (1):
- LOC18111284 (N6-mAMP deaminase)
